AGORA2 Ruminococcus bicirculans 80 3: NAD metabolism
Organism: Ruminococcus bicirculans 80 3
14 reactions and 9 genes.

reaction | equation | compartment | EC | gene rule | PMID
L-aspartate oxidase | L-aspartate + H2O + O2 -> Hydrogen peroxide + Ammonium + Oxaloacetate | cytosol | 1.4.3.16 | 1160721.6.peg.1140 | -
L-aspartate oxidase | L-aspartate + O2 -> Hydrogen peroxide + H+ + Iminoaspartate | cytosol | 1.4.3.16 | 1160721.6.peg.1140 | -
quinolinate synthase | Dihydroxyacetone phosphate + Iminoaspartate -> 2 H2O + phosphate + quinolinate(2-) | cytosol | 4.1.99.- | 1160721.6.peg.2269 | -
Nicotinate-Nucleotide Diphosphorylase (Carboxylating) | 2 H+ + 5-Phospho-alpha-D-ribose 1-diphosphate + quinolinate(2-) -> CO2 + Nicotinate D-ribonucleotide + Diphosphate | cytosol | 2.4.2.19 | 1160721.6.peg.1139 | -
Nicotinate-Nucleotide Adenylyltransferase | ATP + H+ + Nicotinate D-ribonucleotide -> Deamino-NAD+ + Diphosphate | cytosol | 2.7.7.1, 2.7.7.18 | 1160721.6.peg.1286 | -
NAD synthase (nh3) | ATP + Deamino-NAD+ + Ammonium -> AMP + H+ + NAD+ + Diphosphate | cytosol | 6.3.1.5, 6.3.5.1 | 1160721.6.peg.820 | -
NAD Synthase (Glutamine-Hydrolysing) | ATP + Deamino-NAD+ + L-glutamine + H2O -> AMP + L-glutamate + H+ + NAD+ + Diphosphate | cytosol | 6.3.5.1 | 1160721.6.peg.820 | -
Nicotinate-nucleotide dimethylbenzimidazole phosphoribosyltransferase | 5,6-Dimethylbenzimidazole + Nicotinate D-ribonucleotide -> N1-(5-Phospho-alpha-D-ribosyl)-5,6-dimethylbenzimidazole + H+ + Nicotinate | cytosol | 2.4.2.21 | - | -
NAPRTase | H+ + Nicotinate + 5-Phospho-alpha-D-ribose 1-diphosphate -> Nicotinate D-ribonucleotide + Diphosphate | cytosol | 2.4.2.11 | 1160721.6.peg.741 | -
nucleotide phosphatase | H+ + Nicotinate + alpha-D-Ribose 1-phosphate <-> Nicotinate D-ribonucleoside + phosphate | cytosol | 2.4.2.1 | 1160721.6.peg.46 | -
NAD Kinase | ATP + NAD+ -> ADP + H+ + NADP+ | cytosol | 2.7.1.23 | 1160721.6.peg.1263 | -
NAD kinase (dTTP) | dTTP + NAD+ -> dTDP + H+ + NADP+ | cytosol | 2.7.1.23 | 1160721.6.peg.1263 | -
Purine-Nucleoside Phosphorylase | phosphate + N-Ribosylnicotinamide <-> H+ + Nicotinamide + alpha-D-Ribose 1-phosphate | cytosol | 2.4.2.-, 2.4.2.1 | 1160721.6.peg.46 | -
nicotinamidase | H2O + Nicotinamide -> Nicotinate + Ammonium | cytosol | 3.5.1.19 | 1160721.6.peg.1681 | -

Genes: 1160721.6.peg.1140, 1160721.6.peg.1263, 1160721.6.peg.820, 1160721.6.peg.741, 1160721.6.peg.1681, 1160721.6.peg.1286, 1160721.6.peg.1139, 1160721.6.peg.46, 1160721.6.peg.2269